Gut microbiome atlas model msp_0597: Thiamine metabolism
Organism: unclassified Clostridiales 5 (metagenomic species pangenome msp_0597)
10 reactions.
The model file names no subsystems; reactions are grouped by the subsystem or pathway that their identifiers have in BiGG, VMH, KEGG or MetaCyc, so a group may be only a fragment of its pathway.

1. ATP:4-amino-5-hydroxymethyl-2-methylpyrimidine 5-phosphotransferase (rxn02484), EC 2.7.1.49
   ATP + Toxopyrimidine => ADP + 4-Amino-5-phosphomethyl-2-methylpyrimidine  (cytosol)

2. ATP:4-amino-2-methyl-5-phosphomethylpyrimidine phosphotransferase (rxn03108), EC 2.7.4.7
   ATP + 4-Amino-5-phosphomethyl-2-methylpyrimidine <=> ADP + 4-Amino-2-methyl-5-diphosphomethylpyrimidine  (cytosol)

3. 2-Methyl-4-amino-5-hydroxymethylpyrimidine-diphosphate:4-methyl-5- (rxn02305), EC 2.5.1.3
   H+ + 4-Methyl-5--2-phosphoethyl-thiazole + 4-Amino-2-methyl-5-diphosphomethylpyrimidine <=> PPi + Thiamine phosphate  (cytosol)

4. thiamin phosphatase, extracellular (rxn01539), EC 3.1.3.-, 3.1.3.2
   H2O + Thiamine phosphate => Phosphate + H+ + Thiamin  (cytosol)

5. ATP:thiamin pyrophosphotransferase (rxn00440), EC 2.7.6.2
   ATP + Thiamin => AMP + TPP  (cytosol)

6. Thiamin diphosphate phosphohydrolase (rxn00436), EC 3.6.1.15
   H2O + TPP => Phosphate + H+ + Thiamine phosphate  (cytosol)

7. ATP:thiamin pyrophosphotransferase (rxn00437), EC 2.7.4.15, 2.7.6.2
   ATP + TPP <=> ADP + Thiamin triphosphate  (cytosol)

8. ATP:4-methyl-5-(2-hydroxyethyl)-thiazole 2-phosphotransferase (rxn03075), EC 2.7.1.50
   ATP + 4-Methyl-5--2-hydroxyethyl-thiazole => ADP + 4-Methyl-5--2-phosphoethyl-thiazole  (cytosol)

9. 1-Deoxy-D-xylulose-5-phosphate pyruvate-lyase (carboxylating) (rxn03909), EC 2.2.1.7
   Pyruvate + H+ + Glyceraldehyde3-phosphate => CO2 + 1-deoxy-D-xylulose5-phosphate  (cytosol)

10. L-cysteine:[ThiI] sulfurtransferase (rxn07292), EC 2.8.1.7
   L-Cysteine + C15811 <=> L-Alanine + C15812  (cytosol)